A KEGG organism pathway
Organism: Aquabacter sp. L1I39 (Prokaryotes > Bacteria > Alphaproteobacteria > Aquabacter)
The steps and any description are KEGG's general ones. This genome's genes are matched to them by orthology.

## Genes
* ligA (J5J86_11495): (GenBank) NAD-dependent DNA ligase LigA [K01972; EC 6.5.1.2]
* J5J86_04335: replicative DNA helicase [K02314; EC 5.6.2.3]
* J5J86_21800: DNA primase [K02316; EC 2.7.7.101]
* polA (J5J86_07095): (GenBank) DNA polymerase I [K02335; EC 2.7.7.7]
* dnaE (J5J86_23365): (GenBank) DNA polymerase III subunit alpha [K02337; EC 2.7.7.7]
* J5J86_14145: DNA polymerase III subunit beta [K02338; EC 2.7.7.7]
* J5J86_19915: DNA polymerase III subunit beta [K02338; EC 2.7.7.7]
* J5J86_18665: DNA polymerase III subunit chi [K02339; EC 2.7.7.7]
* J5J86_18615: DNA polymerase III subunit delta [K02340; EC 2.7.7.7]
* J5J86_12980: DNA polymerase III subunit delta' [K02341; EC 2.7.7.7]
* J5J86_04200: 3'-5' exonuclease [K02342; EC 2.7.7.7]
* dnaQ (J5J86_07955): (GenBank) DNA polymerase III subunit epsilon [K02342; EC 2.7.7.7]
* J5J86_16240: 3'-5' exoribonuclease [K02342; EC 2.7.7.7]
* J5J86_11595: DNA polymerase III subunit gamma/tau [K02343; EC 2.7.7.7]
* ssb (J5J86_14155): single-strand DNA-binding protein [K03111]
* ssb (J5J86_17030): single-strand DNA-binding protein [K03111]
* rnhA (J5J86_12670): (GenBank) ribonuclease HI [K03469; EC 3.1.26.4]
* J5J86_08650: ribonuclease HII [K03470; EC 3.1.26.4]

Name of this pathway: DNA replication - Aquabacter sp. L1I39
KEGG pathway aqi03030
Class: Genetic Information Processing > Replication and repair

A complex network of interacting proteins and enzymes is required for DNA replication. Generally, DNA replication follows a multistep enzymatic pathway. At the DNA replication fork, a DNA helicase (DnaB or MCM complex) precedes the DNA synthetic machinery and unwinds the duplex parental DNA in cooperation with the SSB or RPA. On the leading strand, replication occurs continuously in a 5 to 3 direction, whereas on the lagging strand, DNA replication occurs discontinuously by synthesis and joining of short Okazaki fragments. In prokaryotes, the leading strand replication apparatus consists of a DNA polymerase (pol III core), a sliding clamp (beta), and a clamp loader (gamma delta complex). The DNA primase (DnaG) is needed to form RNA primers. Normally, during replication of the lagging-strand DNA template, an RNA primer is removed either by an RNase H or by the 5 to 3 exonuclease activity of DNA pol I, and the DNA ligase joins the Okazaki fragments. In eukaryotes, three DNA polymerases (alpha, delta, and epsilon) have been identified. DNA primase forms a permanent complex with DNA polymerase alpha. PCNA and RFC function as a clamp and a clamp loader. FEN 1 and RNase H1 remove the RNA from the Okazaki fragments and DNA ligase I joins the DNA.
